UNC119B: predicted functional interactions
Reactome functional interaction network. Organism: Homo sapiens.

- UNC119B has a predicted functional interaction (classifier score) with UNC119 (0.92).